Selenocysteinyl-tRNA(Sec) biosynthesis in Crassaminicella thermophila

Class: Aminoacyl-tRNA biosynthesis. Proteins placed by automatic annotation (unreviewed entries).

Sub-pathway: L-seryl-tRNA(Sec) from L-serine and tRNA(Sec)
Step 1 of 1: serine--tRNA ligase (EC 6.1.1.11). Genes: serS (FQB35_00215, A0A5C0SA95)
  tRNA(Ser) + L-serine + ATP = L-seryl-tRNA(Ser) + AMP + diphosphate + H(+) [RHEA:12292]
  tRNA(Sec) + L-serine + ATP = L-seryl-tRNA(Sec) + AMP + diphosphate + H(+) [RHEA:42580]

Sub-pathway: selenocysteinyl-tRNA(Sec) from L-seryl-tRNA(Sec) (bacterial route)
Step 1 of 1: L-seryl-tRNA(Sec) selenium transferase (EC 2.9.1.1). Genes: selA (FQB35_06500, A0A5C0SCV5)
  L-seryl-tRNA(Sec) + selenophosphate + H(+) = L-selenocysteinyl-tRNA(Sec) + phosphate [RHEA:22728]
